Ubiquinone and other terpenoid-quinone biosynthesis - Alnus glutinosa (common alder)
KEGG pathway aglu00130
Organism: Alnus glutinosa (common alder) (Eukaryotes > Plants > Eudicots > Birch family)
Projected from a reference pathway through KEGG orthologs, so not all of it need apply to this organism.
Class: Metabolism > Metabolism of cofactors and vitamins

Tocopherol/tocotorienol biosynthesis, homogentisate + phytyl/geranylgeranyl-PP => tocopherol/tocotorienol (module M00112, complete in this genome):
1) Phytyl diphosphate + Homogentisate => 2-Methyl-6-phytylquinol. Phytyl diphosphate + Homogentisate <=> 2-Methyl-6-phytylquinol + Diphosphate + CO2 (R07500, EC 2.5.1.115). Catalysed by homogentisate phytyltransferase / homogentisate geranylgeranyltransferase: 133870599, 133870730.
2) 2-Methyl-6-phytylquinol => 2,3-Dimethyl-5-phytylquinol. 2-Methyl-6-phytylquinol + S-Adenosyl-L-methionine <=> 2,3-Dimethyl-5-phytylquinol + S-Adenosyl-L-homocysteine (R07501, EC 2.1.1.295). Catalysed by MPBQ/MSBQ methyltransferase: 133851568, 133874912.
3) 2,3-Dimethyl-5-phytylquinol <=> gamma-Tocopherol (R07502, EC 5.5.1.24). Catalysed by tocopherol cyclase: 133870755.
4) gamma-Tocopherol => alpha-Tocopherol. S-Adenosyl-L-methionine + gamma-Tocopherol <=> S-Adenosyl-L-homocysteine + alpha-Tocopherol (R07236, EC 2.1.1.95). Catalysed by tocopherol O-methyltransferase: 133855630, 133855646.
5) From the product of step 1: 2-Methyl-6-phytylquinol <=> delta-Tocopherol (R07503, EC 5.5.1.24). Catalysed by tocopherol cyclase: 133870755.
6) delta-Tocopherol => beta-Tocopherol. delta-Tocopherol + S-Adenosyl-L-methionine <=> beta-Tocopherol + S-Adenosyl-L-homocysteine (R07504, EC 2.1.1.95). Catalysed by tocopherol O-methyltransferase: 133855630, 133855646.
7) From the substrate of step 1: Geranylgeranyl diphosphate + Homogentisate => 6-Geranylgeranyl-2-methylbenzene-1,4-diol. Geranylgeranyl diphosphate + Homogentisate <=> Diphosphate + 6-Geranylgeranyl-2-methylbenzene-1,4-diol + CO2 (R10708, EC 2.5.1.116). Catalysed by homogentisate phytyltransferase / homogentisate geranylgeranyltransferase: 133870599, 133870730.
8) 6-Geranylgeranyl-2-methylbenzene-1,4-diol => 6-Geranylgeranyl-2,3-dimethylbenzene-1,4-diol. S-Adenosyl-L-methionine + 6-Geranylgeranyl-2-methylbenzene-1,4-diol <=> S-Adenosyl-L-homocysteine + 6-Geranylgeranyl-2,3-dimethylbenzene-1,4-diol (R10710, EC 2.1.1.295). Catalysed by MPBQ/MSBQ methyltransferase: 133851568, 133874912.
9) 6-Geranylgeranyl-2,3-dimethylbenzene-1,4-diol => gamma-Tocotrienol. gamma-Tocotrienol <=> 6-Geranylgeranyl-2,3-dimethylbenzene-1,4-diol (R10624, EC 5.5.1.24). Catalysed by tocopherol cyclase: 133870755.
10) gamma-Tocotrienol => alpha-Tocotrienol. S-Adenosyl-L-methionine + gamma-Tocotrienol <=> S-Adenosyl-L-homocysteine + alpha-Tocotrienol (R10491, EC 2.1.1.95). Catalysed by tocopherol O-methyltransferase: 133855630, 133855646.
11) From the product of step 7: 6-Geranylgeranyl-2-methylbenzene-1,4-diol => delta-Tocotrienol. delta-Tocotrienol <=> 6-Geranylgeranyl-2-methylbenzene-1,4-diol (R10623, EC 5.5.1.24). Catalysed by tocopherol cyclase: 133870755.
12) delta-Tocotrienol => beta-Tocotrienol. S-Adenosyl-L-methionine + delta-Tocotrienol <=> S-Adenosyl-L-homocysteine + beta-Tocotrienol (R10492, EC 2.1.1.95). Catalysed by tocopherol O-methyltransferase: 133855630, 133855646.

Phylloquinone biosynthesis, chorismate (+ phytyl-PP) => phylloquinol (module M00932, complete in this genome):
1) Chorismate <=> Isochorismate (R01717, EC 5.4.4.2). Catalysed by menaquinone-specific isochorismate synthase: 133876402; isochorismate synthase / 2-succinyl-5-enolpyruvyl-6-hydroxy-3-cyclohexene-1-carboxylate synthase / 2-succinyl-6-hydroxy-2,4-cyclohexadiene-1-carboxylate synthase / o-succinylbenzoate synthase: 133870261.
2) Isochorismate => 2-Succinyl-5-enolpyruvyl-6-hydroxy-3-cyclohexene-1-carboxylate. Isochorismate + 2-Oxoglutarate <=> 2-Succinyl-5-enolpyruvyl-6-hydroxy-3-cyclohexene-1-carboxylate + CO2 (R08165, EC 2.2.1.9). Catalysed by isochorismate synthase / 2-succinyl-5-enolpyruvyl-6-hydroxy-3-cyclohexene-1-carboxylate synthase / 2-succinyl-6-hydroxy-2,4-cyclohexadiene-1-carboxylate synthase / o-succinylbenzoate synthase: 133870261.
3) 2-Succinyl-5-enolpyruvyl-6-hydroxy-3-cyclohexene-1-carboxylate => (1R,6R)-6-Hydroxy-2-succinylcyclohexa-2,4-diene-1-carboxylate. 2-Succinyl-5-enolpyruvyl-6-hydroxy-3-cyclohexene-1-carboxylate <=> (1R,6R)-6-Hydroxy-2-succinylcyclohexa-2,4-diene-1-carboxylate + Pyruvate (R08166, EC 4.2.99.20). Catalysed by isochorismate synthase / 2-succinyl-5-enolpyruvyl-6-hydroxy-3-cyclohexene-1-carboxylate synthase / 2-succinyl-6-hydroxy-2,4-cyclohexadiene-1-carboxylate synthase / o-succinylbenzoate synthase: 133870261.
4) (1R,6R)-6-Hydroxy-2-succinylcyclohexa-2,4-diene-1-carboxylate => 2-Succinylbenzoate. 2-Succinylbenzoate + H2O <=> (1R,6R)-6-Hydroxy-2-succinylcyclohexa-2,4-diene-1-carboxylate (R04031, EC 4.2.1.113). Catalysed by isochorismate synthase / 2-succinyl-5-enolpyruvyl-6-hydroxy-3-cyclohexene-1-carboxylate synthase / 2-succinyl-6-hydroxy-2,4-cyclohexadiene-1-carboxylate synthase / o-succinylbenzoate synthase: 133870261.
5) 2-Succinylbenzoate => 2-Succinylbenzoyl-CoA. ATP + 2-Succinylbenzoate + CoA <=> AMP + Diphosphate + 2-Succinylbenzoyl-CoA (R04030, EC 6.2.1.26). Catalysed by o-succinylbenzoate---CoA ligase: 133868770.
6) 2-Succinylbenzoyl-CoA <=> 1,4-Dihydroxy-2-naphthoyl-CoA. 2-Succinylbenzoyl-CoA <=> 1,4-Dihydroxy-2-naphthoyl-CoA + H2O (R07263, EC 4.1.3.36). Catalysed by naphthoate synthase: 133858403.
7) 1,4-Dihydroxy-2-naphthoyl-CoA => 1,4-Dihydroxy-2-naphthoate. 1,4-Dihydroxy-2-naphthoyl-CoA + H2O <=> 1,4-Dihydroxy-2-naphthoate + CoA (R07262, EC 3.1.2.28). Catalysed by 1,4-dihydroxy-2-naphthoyl-CoA hydrolase: 133851545, 133851789.
8) 1,4-Dihydroxy-2-naphthoate => 2-Carboxy-1,4-naphthoquinone. Reaction R12254. No gene is listed for this step.
9) 2-Carboxy-1,4-naphthoquinone + Phytyl diphosphate => 2-Phytyl-1,4-naphthoquinone. Phytyl diphosphate + 2-Carboxy-1,4-naphthoquinone <=> 2-Phytyl-1,4-naphthoquinone + Diphosphate + CO2 (R12255, EC 2.5.1.130). Catalysed by 2-carboxy-1,4-naphthoquinone phytyltransferase: 133881404.
10) 2-Phytyl-1,4-naphthoquinone => Demethylphylloquinol. 2-Phytyl-1,4-naphthoquinone + NADPH + H+ <=> Demethylphylloquinol + NADP+ (R11061, EC 1.6.5.12). Catalysed by demethylphylloquinone reductase: 133856533, 133861420.
11) Demethylphylloquinol => Phylloquinol. Demethylphylloquinol + S-Adenosyl-L-methionine <=> Phylloquinol + S-Adenosyl-L-homocysteine (R04994, EC 2.1.1.329). Catalysed by demethylphylloquinol methyltransferase: 133866251.

Plastoquinone biosynthesis, homogentisate + solanesyl-PP => plastoquinol (module M00933, complete in this genome):
1) Homogentisate + all-trans-Nonaprenyl diphosphate => 2-Methyl-6-solanyl-1,4-benzoquinol. Homogentisate + all-trans-Nonaprenyl diphosphate <=> 2-Methyl-6-solanyl-1,4-benzoquinol + Diphosphate + CO2 (R08782, EC 2.5.1.117). Catalysed by homogentisate solanesyltransferase: 133873095.
2) 2-Methyl-6-solanyl-1,4-benzoquinol => Plastoquinol-9. S-Adenosyl-L-methionine + 2-Methyl-6-solanyl-1,4-benzoquinol <=> S-Adenosyl-L-homocysteine + Plastoquinol-9 (R10709, EC 2.1.1.295). Catalysed by MPBQ/MSBQ methyltransferase: 133851568, 133874912.

Ubiquinone biosynthesis, eukaryotes, 4-hydroxybenzoate + polyprenyl-PP => ubiquinone (module M00128, partly present):
1) 4-Hydroxybenzoate + all-trans-Polyprenyl diphosphate => 4-Hydroxy-3-polyprenylbenzoate. all-trans-Polyprenyl diphosphate + 4-Hydroxybenzoate <=> 4-Hydroxy-3-polyprenylbenzoate + Diphosphate (R05000, EC 2.5.1.39). Catalysed by 4-hydroxybenzoate polyprenyltransferase: 133870889.
2) 4-Hydroxy-3-polyprenylbenzoate => 3,4-Dihydroxy-5-polyprenylbenzoate. 4-Hydroxy-3-polyprenylbenzoate + 2 Reduced [2Fe-2S] ferredoxin + Oxygen + 2 H+ <=> 3,4-Dihydroxy-5-polyprenylbenzoate + 2 Oxidized [2Fe-2S] ferredoxin + H2O (R08770, EC 1.14.15.45). Catalysed by 4-hydroxy-3-polyprenylbenzoate 5-hydroxylase / 2-methoxy-6-polyprenylphenol 4-hydroxylase: 133872584.
3) 3,4-Dihydroxy-5-polyprenylbenzoate => 3-Methoxy-4-hydroxy-5-polyprenylbenzoate. 3,4-Dihydroxy-5-polyprenylbenzoate + S-Adenosyl-L-methionine <=> 3-Methoxy-4-hydroxy-5-polyprenylbenzoate + S-Adenosyl-L-homocysteine (R08771, EC 2.1.1.114). Catalysed by polyprenyldihydroxybenzoate methyltransferase / 3-demethylubiquinol 3-O-methyltransferase: 133879948.
4) 3-Methoxy-4-hydroxy-5-polyprenylbenzoate => 2-Polyprenyl-6-methoxyphenol. 3-Methoxy-4-hydroxy-5-polyprenylbenzoate <=> 2-Polyprenyl-6-methoxyphenol + CO2 (R08772, EC 4.1.1.130). Catalysed by 4-hydroxy-3-methoxy-5-polyprenylbenzoate decarboxylase: 133869700.
5) 2-Polyprenyl-6-methoxyphenol => 2-Methoxy-6-all-trans-polyprenyl-1,4-benzoquinol. 2-Polyprenyl-6-methoxyphenol + 2 Reduced [2Fe-2S] ferredoxin + Oxygen + 2 H+ <=> 2-Methoxy-6-all-trans-polyprenyl-1,4-benzoquinol + 2 Oxidized [2Fe-2S] ferredoxin + H2O (R13426, EC 1.14.15.46). Catalysed by 4-hydroxy-3-polyprenylbenzoate 5-hydroxylase / 2-methoxy-6-polyprenylphenol 4-hydroxylase: 133872584.
6) 2-Methoxy-6-all-trans-polyprenyl-1,4-benzoquinol => 5-Methoxy-2-methyl-3-(all-trans-polyprenyl)benzene-1,4-diol. S-Adenosyl-L-methionine + 2-Methoxy-6-all-trans-polyprenyl-1,4-benzoquinol <=> S-Adenosyl-L-homocysteine + 5-Methoxy-2-methyl-3-(all-trans-polyprenyl)benzene-1,4-diol (R09737, EC 2.1.1.201). Catalysed by 2-methoxy-6-polyprenyl-1,4-benzoquinol methylase: 133859687.
7) 5-Methoxy-2-methyl-3-(all-trans-polyprenyl)benzene-1,4-diol <=> 2-Polyprenyl-3-methyl-6-methoxy-1,4-benzoquinone. Reaction R13456. No gene is listed for this step.
8) 2-Polyprenyl-3-methyl-6-methoxy-1,4-benzoquinone => 2-Polyprenyl-3-methyl-5-hydroxy-6-methoxy-1,4-benzoquinone. Reaction R13408. No gene is listed for this step.
9) 2-Polyprenyl-3-methyl-5-hydroxy-6-methoxy-1,4-benzoquinone <=> Ubiquinone. 2-Polyprenyl-3-methyl-5-hydroxy-6-methoxy-1,4-benzoquinone + S-Adenosyl-L-methionine <=> Ubiquinone + S-Adenosyl-L-homocysteine (R08781, EC 2.1.1.64). Catalysed by polyprenyldihydroxybenzoate methyltransferase / 3-demethylubiquinol 3-O-methyltransferase: 133879948.

Further reactions:
* Phylloquinone => Phylloquinol. Phylloquinone + NADH + H+ <=> Phylloquinol + NAD+ (R03816, EC 1.6.5.2). Catalysed by NAD(P)H dehydrogenase (quinone): 133863707, 133868765, 133875210, 133878579, 133882837.
* Menaquinone => Menaquinol. Menaquinone + H+ + NADH <=> Menaquinol + NAD+ (R02964, EC 1.6.5.2). Catalysed by NAD(P)H dehydrogenase (quinone): 133863707, 133868765, 133875210, 133878579, 133882837.
* L-Tyrosine => 3-(4-Hydroxyphenyl)pyruvate. L-Tyrosine + 2-Oxoglutarate <=> 3-(4-Hydroxyphenyl)pyruvate + L-Glutamate (R00734, EC 2.6.1.5). Catalysed by tyrosine aminotransferase: 133860762, 133860928, 133860942, 133861032, 133861823, 133875561.
* 3-(4-Hydroxyphenyl)pyruvate => Homogentisate. 3-(4-Hydroxyphenyl)pyruvate + Oxygen <=> Homogentisate + CO2 (R02521, EC 1.13.11.27). Catalysed by 4-hydroxyphenylpyruvate dioxygenase: 133861501.
* 4-Coumarate => p-Coumaroyl-CoA. ATP + 4-Coumarate + CoA <=> AMP + Diphosphate + p-Coumaroyl-CoA (R01616, EC 6.2.1.12). Catalysed by 4-coumarate--CoA ligase: 133854894, 133854952, 133859986, 133862920, 133863174, 133871268, 133878033.
* 2-Hexaprenyl-3-methyl-5-hydroxy-6-methoxy-1,4-benzoquinone => Ubiquinone. 2-Hexaprenyl-3-methyl-5-hydroxy-6-methoxy-1,4-benzoquinone + S-Adenosyl-L-methionine <=> Ubiquinone-6 + S-Adenosyl-L-homocysteine (R02175, EC 2.1.1.64). Catalysed by polyprenyldihydroxybenzoate methyltransferase / 3-demethylubiquinol 3-O-methyltransferase: 133879948.
* trans-Cinnamate => 4-Coumarate. trans-Cinnamate + [Reduced NADPH---hemoprotein reductase] + Oxygen <=> 4-Coumarate + [Oxidized NADPH---hemoprotein reductase] + H2O (R02253, EC 1.14.14.91). Catalysed by trans-cinnamate 4-monooxygenase: 133866414, 133878400.
* S-Adenosyl-L-methionine + 3-Demethylubiquinone-9 <=> S-Adenosyl-L-homocysteine + Ubiquinone-9 (R07235, EC 2.1.1.64). Catalysed by polyprenyldihydroxybenzoate methyltransferase / 3-demethylubiquinol 3-O-methyltransferase: 133879948.
* 2-Polyprenyl-6-methoxyphenol + Oxygen <=> 2-Polyprenyl-6-methoxy-1,4-benzoquinone + H2O (R08773, EC 1.14.13.-). Catalysed by 4-hydroxy-3-polyprenylbenzoate 5-hydroxylase / 2-methoxy-6-polyprenylphenol 4-hydroxylase: 133872584.
* 2-Polyprenyl-6-methoxy-1,4-benzoquinone + S-Adenosyl-L-methionine <=> 2-Polyprenyl-3-methyl-6-methoxy-1,4-benzoquinone + S-Adenosyl-L-homocysteine (R08774). Catalysed by 2-methoxy-6-polyprenyl-1,4-benzoquinol methylase: 133859687.

Modules complete in this genome:
* Tocopherol/tocotorienol biosynthesis, homogentisate + phytyl/geranylgeranyl-PP => tocopherol/tocotorienol (M00112)
* Phylloquinone biosynthesis, chorismate (+ phytyl-PP) => phylloquinol (M00932)
* Plastoquinone biosynthesis, homogentisate + solanesyl-PP => plastoquinol (M00933)
